AMP biosynthesis via salvage pathway in Alkalithermobacter paradoxus

Class: Purine metabolism. Proteins placed by automatic annotation (unreviewed entries).

Sub-pathway: AMP from ADP
Step 1 of 1: adenylate kinase (EC 2.7.4.3). Genes: adk (CLOTH_18380, A0A1V4I4R2)
  AMP + ATP = 2 ADP [RHEA:12973]

Sub-pathway: AMP from adenine
Step 1 of 1: adenine phosphoribosyltransferase (EC 2.4.2.7). Genes: apt (CLOTH_00540, A0A1V4I9V6)
  AMP + diphosphate = 5-phospho-alpha-D-ribose 1-diphosphate + adenine [RHEA:16609]
